Organism: Ceratophyllum demersum
Source: MapMan bin assignment (PLAZA 5.0)

Genes assigned to this bin (6):
CDE05G1302, CDE01G0021, CDE07G0438, CDE06G0292, CDE11G0956, CDE06G2531

MapMan bin: Solute transport > carrier-mediated transport > BART superfamily > BASS family > 2-keto acid transporter (BAT)
Identifier: 24.2.5.1.1
Parent bin: Solute transport > carrier-mediated transport > BART superfamily > BASS family
